Pathway: Selenocompound metabolism - Thermosulfidibacter takaii
KEGG pathway ttk00450
Organism: Thermosulfidibacter takaii (Prokaryotes > Bacteria > Thermosulfidibacterota > Thermosulfidibacter)
Projected from a reference pathway through KEGG orthologs, so not all of it need apply to this organism.
Class: Metabolism > Metabolism of other amino acids

## Reactions
- Hydrogen selenide => Selenophosphoric acid. ATP + Hydrogen selenide + H2O <=> AMP + Selenophosphoric acid + Orthophosphate (R03595, EC 2.7.9.3). Catalysed by selenide, water dikinase: selD (TST_0516).
- L-Seryl-tRNA(Sec) + Selenophosphoric acid => L-Selenocysteinyl-tRNA(Sec). L-Seryl-tRNA(Sec) + Selenophosphoric acid <=> L-Selenocysteinyl-tRNA(Sec) + Orthophosphate (R08219, EC 2.9.1.1). Catalysed by L-seryl-tRNA(Ser) seleniumtransferase: selA (TST_0949).
- Selenate => Adenylyl selenate. ATP + Selenate <=> Diphosphate + Adenylyl selenate (R04929, EC 2.7.7.4). Catalysed by sulfate adenylyltransferase subunit 1: cysN (TST_0264); sulfate adenylyltransferase subunit 2: cysD (TST_0265).
- Selenohomocysteine => L-Selenomethionine. Selenohomocysteine + 5-Methyltetrahydropteroyltri-L-glutamate <=> L-Selenomethionine + Tetrahydropteroyltri-L-glutamate (R09365, EC 2.1.1.13). Catalysed by 5-methyltetrahydrofolate--homocysteine methyltransferase: metH (TST_1738).
- L-Selenomethionine => Selenomethionyl-tRNA(Met). ATP + L-Selenomethionine + tRNA(Met) <=> AMP + Diphosphate + Selenomethionyl-tRNA(Met) (R04773, EC 6.1.1.10). Catalysed by methionyl-tRNA synthetase: metG (TST_0428).
- Selenite => Hydrogen selenide. Hydrogen selenide + 3 NADP+ + 3 H2O <=> Selenite + 3 NADPH + 5 H+ (R03596, EC 1.8.1.9). Catalysed by thioredoxin reductase (NADPH): trxB (TST_1263).
- Methylselenic acid => Methaneselenol. 2 NADPH + 2 H+ + Methylselenic acid <=> 2 NADP+ + 2 H2O + Methaneselenol (R09372, EC 1.8.1.9). Catalysed by thioredoxin reductase (NADPH): trxB.
